A KEGG organism pathway
Organism: Euzebya pacifica (Prokaryotes > Bacteria > Actinomycetota > Euzebya)
The steps and any description are KEGG's general ones. This genome's genes are matched to them by orthology.

Reaction sequence 1
(1) 5-Phospho-alpha-D-ribose 1-diphosphate + L-Glutamine => 5-Phosphoribosylamine. 5-Phosphoribosylamine + Diphosphate + L-Glutamate <=> L-Glutamine + 5-Phospho-alpha-D-ribose 1-diphosphate + H2O (R01072, EC 2.4.2.14). Catalysed by amidophosphoribosyltransferase: DVS28_a4862.
(2) 5-Phosphoribosylamine => 5'-Phosphoribosylglycinamide. ATP + 5-Phosphoribosylamine + Glycine <=> ADP + Orthophosphate + 5'-Phosphoribosylglycinamide (R04144, EC 6.3.4.13). Catalysed by phosphoribosylamine---glycine ligase: DVS28_a4750.
(3) 5'-Phosphoribosylglycinamide => 5'-Phosphoribosyl-N-formylglycinamide. 10-Formyltetrahydrofolate + 5'-Phosphoribosylglycinamide <=> Tetrahydrofolate + 5'-Phosphoribosyl-N-formylglycinamide (R04325, EC 2.1.2.2). Catalysed by phosphoribosylglycinamide formyltransferase 1: DVS28_a0835.
(4) 5'-Phosphoribosyl-N-formylglycinamide => 2-(Formamido)-N1-(5'-phosphoribosyl)acetamidine. ATP + 5'-Phosphoribosyl-N-formylglycinamide + L-Glutamine + H2O <=> ADP + Orthophosphate + 2-(Formamido)-N1-(5'-phosphoribosyl)acetamidine + L-Glutamate (R04463, EC 6.3.5.3). Catalysed by phosphoribosylformylglycinamidine synthase subunit PurS: DVS28_a4868; phosphoribosylformylglycinamidine synthase subunit PurQ / glutaminase: DVS28_a4865; phosphoribosylformylglycinamidine synthase subunit PurL: DVS28_a4864.
(5) 2-(Formamido)-N1-(5'-phosphoribosyl)acetamidine => Aminoimidazole ribotide. ATP + 2-(Formamido)-N1-(5'-phosphoribosyl)acetamidine <=> ADP + Orthophosphate + Aminoimidazole ribotide (R04208, EC 6.3.3.1). Catalysed by phosphoribosylformylglycinamidine cyclo-ligase: DVS28_a4861.
(6) Aminoimidazole ribotide => 5-Carboxyamino-1-(5-phospho-D-ribosyl)imidazole. ATP + Aminoimidazole ribotide + HCO3- <=> ADP + Orthophosphate + 5-Carboxyamino-1-(5-phospho-D-ribosyl)imidazole (R07404, EC 6.3.4.18). Catalysed by 5-(carboxyamino)imidazole ribonucleotide synthase: DVS28_a4873.
(7) 5-Carboxyamino-1-(5-phospho-D-ribosyl)imidazole <=> 1-(5-Phospho-D-ribosyl)-5-amino-4-imidazolecarboxylate (R07405, EC 5.4.99.18). Catalysed by 5-(carboxyamino)imidazole ribonucleotide mutase: DVS28_a4874.
(8) 1-(5-Phospho-D-ribosyl)-5-amino-4-imidazolecarboxylate <=> 1-(5'-Phosphoribosyl)-5-amino-4-(N-succinocarboxamide)-imidazole. ATP + 1-(5-Phospho-D-ribosyl)-5-amino-4-imidazolecarboxylate + L-Aspartate <=> ADP + Orthophosphate + 1-(5'-Phosphoribosyl)-5-amino-4-(N-succinocarboxamide)-imidazole (R04591, EC 6.3.2.6). Catalysed by phosphoribosylaminoimidazole-succinocarboxamide synthase: DVS28_a4869.
(9) 1-(5'-Phosphoribosyl)-5-amino-4-(N-succinocarboxamide)-imidazole <=> 1-(5'-Phosphoribosyl)-5-amino-4-imidazolecarboxamide. 1-(5'-Phosphoribosyl)-5-amino-4-(N-succinocarboxamide)-imidazole <=> Fumarate + 1-(5'-Phosphoribosyl)-5-amino-4-imidazolecarboxamide (R04559, EC 4.3.2.2). Catalysed by adenylosuccinate lyase: DVS28_a4755.
(10) 1-(5'-Phosphoribosyl)-5-amino-4-imidazolecarboxamide => 1-(5'-Phosphoribosyl)-5-formamido-4-imidazolecarboxamide. 10-Formyltetrahydrofolate + 1-(5'-Phosphoribosyl)-5-amino-4-imidazolecarboxamide <=> Tetrahydrofolate + 1-(5'-Phosphoribosyl)-5-formamido-4-imidazolecarboxamide (R04560, EC 2.1.2.3). Catalysed by phosphoribosylaminoimidazolecarboxamide formyltransferase / IMP cyclohydrolase: DVS28_a0836.
(11) 1-(5'-Phosphoribosyl)-5-formamido-4-imidazolecarboxamide <=> IMP. IMP + H2O <=> 1-(5'-Phosphoribosyl)-5-formamido-4-imidazolecarboxamide (R01127, EC 3.5.4.10). Catalysed by phosphoribosylaminoimidazolecarboxamide formyltransferase / IMP cyclohydrolase: DVS28_a0836.

Reaction sequence 2
(1) IMP => Xanthosine 5'-phosphate. IMP + NAD+ + H2O <=> Xanthosine 5'-phosphate + NADH + H+ (R01130, EC 1.1.1.205). Catalysed by IMP dehydrogenase: DVS28_a0091, DVS28_a0785.
(2) Xanthosine 5'-phosphate => GMP. ATP + Xanthosine 5'-phosphate + Ammonia <=> AMP + Diphosphate + GMP (R01230, EC 6.3.5.2). Catalysed by GMP synthase (glutamine-hydrolysing): DVS28_a0236, DVS28_a0797, DVS28_a4919. Alternatively: ATP + Xanthosine 5'-phosphate + L-Glutamine + H2O <=> AMP + Diphosphate + GMP + L-Glutamate (R01231, EC 6.3.5.2). Catalysed by GMP synthase (glutamine-hydrolysing): DVS28_a0236, DVS28_a0797, DVS28_a4919.
(3) GMP <=> GDP. ATP + GMP <=> ADP + GDP (R00332, EC 2.7.4.8). Catalysed by guanylate kinase: DVS28_a1797.
(4) GDP <=> GTP. ATP + GDP <=> ADP + GTP (R00330, EC 2.7.4.6). Catalysed by nucleoside-diphosphate kinase: DVS28_a1507.

Reaction sequence 3
(1) IMP => N6-(1,2-Dicarboxyethyl)-AMP. GTP + IMP + L-Aspartate <=> GDP + Orthophosphate + N6-(1,2-Dicarboxyethyl)-AMP (R01135, EC 6.3.4.4). Catalysed by adenylosuccinate synthase: DVS28_a4739.
(2) N6-(1,2-Dicarboxyethyl)-AMP => AMP. N6-(1,2-Dicarboxyethyl)-AMP <=> Fumarate + AMP (R01083, EC 4.3.2.2). Catalysed by adenylosuccinate lyase: DVS28_a4755.
(3) AMP <=> ADP. ATP + AMP <=> 2 ADP (R00127, EC 2.7.4.3). Catalysed by adenylate kinase: DVS28_a4464.
(4) ADP <=> ATP. ATP + NDP <=> ADP + Nucleoside triphosphate (R00331, EC 2.7.4.6). Catalysed by nucleoside-diphosphate kinase: DVS28_a1507.

Reaction sequence 4
(1) ADP => dADP. dADP + Thioredoxin disulfide + H2O <=> Thioredoxin + ADP (R02017, EC 1.17.4.1). Catalysed by ribonucleoside-diphosphate reductase alpha chain: DVS28_a3305, DVS28_b0558.
(2) dADP <=> dATP. ATP + dADP <=> ADP + dATP (R01137, EC 2.7.4.6). Catalysed by nucleoside-diphosphate kinase: DVS28_a1507.
(3) New starting compound: GDP => dGDP. dGDP + Thioredoxin disulfide + H2O <=> GDP + Thioredoxin (R02019, EC 1.17.4.1). Catalysed by ribonucleoside-diphosphate reductase alpha chain: DVS28_a3305, DVS28_b0558.
(4) dGDP <=> dGTP. ATP + dGDP <=> ADP + dGTP (R01857, EC 2.7.4.6). Catalysed by nucleoside-diphosphate kinase: DVS28_a1507.
(5) New starting compound: CDP => dCDP. dCDP + Thioredoxin disulfide + H2O <=> Thioredoxin + CDP (R02024, EC 1.17.4.1). Catalysed by ribonucleoside-diphosphate reductase alpha chain: DVS28_a3305, DVS28_b0558.
(6) dCDP => dCTP. ATP + dCDP <=> ADP + dCTP (R02326, EC 2.7.4.6). Catalysed by nucleoside-diphosphate kinase: DVS28_a1507.
(7) New starting compound: UDP => dUDP. dUDP + Thioredoxin disulfide + H2O <=> Thioredoxin + UDP (R02018, EC 1.17.4.1). Catalysed by ribonucleoside-diphosphate reductase alpha chain: DVS28_a3305, DVS28_b0558.
(8) dUDP => dUTP. ATP + dUDP <=> ADP + dUTP (R02331, EC 2.7.4.6). Catalysed by nucleoside-diphosphate kinase: DVS28_a1507.

Reaction sequence 5 (genes listed for only part of it)
(1) Xanthine => Urate. Reaction R02103 or R02107. No gene is listed for this step.
(2) Urate => 5-Hydroxyisourate. Urate + Oxygen + H2O <=> 5-Hydroxyisourate + Hydrogen peroxide (R02106, EC 1.7.3.3). Catalysed by urate oxidase: DVS28_a3619.
(3) 5-Hydroxyisourate => 5-Hydroxy-2-oxo-4-ureido-2,5-dihydro-1H-imidazole-5-carboxylate. 5-Hydroxyisourate + H2O <=> 5-Hydroxy-2-oxo-4-ureido-2,5-dihydro-1H-imidazole-5-carboxylate (R06601, EC 3.5.2.17). Catalysed by 5-hydroxyisourate hydrolase: DVS28_a3620.
(4) 5-Hydroxy-2-oxo-4-ureido-2,5-dihydro-1H-imidazole-5-carboxylate => (S)-Allantoin. Reaction R06604. No gene is listed for this step.
(5) (S)-Allantoin <=> Allantoate. (S)-Allantoin + H2O <=> Allantoate (R02425, EC 3.5.2.5). Catalysed by allantoinase: DVS28_a3622.
(6) Allantoate <=> Urea. Allantoate + H2O <=> (S)-Ureidoglycolate + Urea (R02422, EC 3.5.3.4). Catalysed by allantoicase: DVS28_a3621.

Reaction sequence 6 (genes listed for only part of it)
(1) AMP => IMP. Reaction R00181. No gene is listed for this step.
(2) IMP => Inosine. IMP + H2O <=> Inosine + Orthophosphate (R01126, EC 3.1.3.5). Catalysed by 5'/3'-nucleotidase: DVS28_a3299; 5'-nucleotidase / UDP-sugar diphosphatase: DVS28_a2232.
(3) From the substrate of step 1: AMP => Adenosine. AMP + H2O <=> Adenosine + Orthophosphate (R00183, EC 3.1.3.5). Catalysed by 5'/3'-nucleotidase: DVS28_a3299; 5'-nucleotidase / UDP-sugar diphosphatase: DVS28_a2232.
(4) Adenosine => Inosine. Adenosine + H2O <=> Inosine + Ammonia (R01560, EC 3.5.4.4). Catalysed by adenosine deaminase: DVS28_a3237; purine-nucleoside/S-methyl-5'-thioadenosine phosphorylase / adenosine deaminase: DVS28_a2947.
(5) Inosine <=> Hypoxanthine. Inosine + Orthophosphate <=> Hypoxanthine + alpha-D-Ribose 1-phosphate (R01863, EC 2.4.2.1). Catalysed by purine-nucleoside phosphorylase: DVS28_a0992; purine-nucleoside/S-methyl-5'-thioadenosine phosphorylase / adenosine deaminase: DVS28_a2947.
(6) Hypoxanthine => Xanthine. Reaction R01768 or R01769. No gene is listed for this step.
(7) Xanthine => Urate. Reaction R02103 or R02107. No gene is listed for this step.

Reaction sequence 7 (genes listed for only part of it)
(1) GMP => Guanosine. GMP + H2O <=> Guanosine + Orthophosphate (R01227, EC 3.1.3.5). Catalysed by 5'/3'-nucleotidase: DVS28_a3299; 5'-nucleotidase / UDP-sugar diphosphatase: DVS28_a2232.
(2) Guanosine <=> Guanine. Guanosine + Orthophosphate <=> Guanine + alpha-D-Ribose 1-phosphate (R02147, EC 2.4.2.1). Catalysed by purine-nucleoside phosphorylase: DVS28_a0992; purine-nucleoside/S-methyl-5'-thioadenosine phosphorylase / adenosine deaminase: DVS28_a2947.
(3) Guanine => Xanthine. Reaction R01676. No gene is listed for this step.
(4) Xanthine => Urate. Reaction R02103 or R02107. No gene is listed for this step.

Further reactions
- D-Ribose 5-phosphate => 5-Phospho-alpha-D-ribose 1-diphosphate. ATP + D-Ribose 5-phosphate <=> AMP + 5-Phospho-alpha-D-ribose 1-diphosphate (R01049, EC 2.7.6.1). Catalysed by ribose-phosphate pyrophosphokinase: DVS28_a3960.
- 1-(5'-Phosphoribosyl)-5-amino-4-imidazolecarboxamide <=> 5-Amino-4-imidazolecarboxyamide. 1-(5'-Phosphoribosyl)-5-amino-4-imidazolecarboxamide + Diphosphate <=> 5-Amino-4-imidazolecarboxyamide + 5-Phospho-alpha-D-ribose 1-diphosphate (R04378, EC 2.4.2.7). Catalysed by adenine phosphoribosyltransferase: DVS28_a1702.
- Hypoxanthine => IMP. IMP + Diphosphate <=> Hypoxanthine + 5-Phospho-alpha-D-ribose 1-diphosphate (R01132, EC 2.4.2.8). Catalysed by hypoxanthine phosphoribosyltransferase: DVS28_a4113.
- Adenine <=> Deoxyadenosine. Deoxyadenosine + Orthophosphate <=> Adenine + 2-Deoxy-D-ribose 1-phosphate (R02557, EC 2.4.2.1). Catalysed by purine-nucleoside phosphorylase: DVS28_a0992.
- dAMP <=> dADP. ATP + dAMP <=> ADP + dADP (R01547, EC 2.7.4.3). Catalysed by adenylate kinase: DVS28_a4464.
- dAMP <=> Deoxyadenosine. dAMP + H2O <=> Deoxyadenosine + Orthophosphate (R02088, EC 3.1.3.5). Catalysed by 5'/3'-nucleotidase: DVS28_a3299; 5'-nucleotidase / UDP-sugar diphosphatase: DVS28_a2232.
- Deoxyadenosine => Deoxyinosine. Deoxyadenosine + H2O <=> Deoxyinosine + Ammonia (R02556, EC 3.5.4.4). Catalysed by adenosine deaminase: DVS28_a3237.
- Deoxyinosine <=> Hypoxanthine. Deoxyinosine + Orthophosphate <=> Hypoxanthine + 2-Deoxy-D-ribose 1-phosphate (R02748, EC 2.4.2.1). Catalysed by purine-nucleoside phosphorylase: DVS28_a0992.
- AMP <=> Adenine. AMP + Diphosphate <=> Adenine + 5-Phospho-alpha-D-ribose 1-diphosphate (R00190, EC 2.4.2.7). Catalysed by adenine phosphoribosyltransferase: DVS28_a1702.
- Adenosine <=> AMP. ATP + Adenosine <=> ADP + AMP (R00185, EC 2.7.1.20). Catalysed by adenosine kinase: DVS28_a4692.
- Adenosine <=> Adenine. Adenosine + Orthophosphate <=> Adenine + alpha-D-Ribose 1-phosphate (R01561, EC 2.4.2.1). Catalysed by purine-nucleoside phosphorylase: DVS28_a0992; purine-nucleoside/S-methyl-5'-thioadenosine phosphorylase / adenosine deaminase: DVS28_a2947.
- Xanthine => Xanthosine 5'-phosphate. Xanthosine 5'-phosphate + Diphosphate <=> Xanthine + 5-Phospho-alpha-D-ribose 1-diphosphate (R02142, EC 2.4.2.8). Catalysed by hypoxanthine phosphoribosyltransferase: DVS28_a4113.
- Xanthosine 5'-phosphate => Xanthosine. Xanthosine 5'-phosphate + H2O <=> Xanthosine + Orthophosphate (R02719, EC 3.1.3.5). Catalysed by 5'/3'-nucleotidase: DVS28_a3299; 5'-nucleotidase / UDP-sugar diphosphatase: DVS28_a2232.
- Xanthosine <=> Xanthine. Xanthosine + Orthophosphate <=> Xanthine + alpha-D-Ribose 1-phosphate (R02297, EC 2.4.2.1). Catalysed by purine-nucleoside phosphorylase: DVS28_a0992.
- Urea => HCO3- + Ammonia. Urea + 2 H2O <=> HCO3- + 2 Ammonia (R13420, EC 3.5.1.5). Catalysed by urease subunit alpha: DVS28_a3616, DVS28_a4318; urease subunit beta: DVS28_a4319; urease subunit gamma: DVS28_a4320; urease subunit gamma/beta: DVS28_a3617.
- ADP => P1,P4-Bis(5'-adenosyl)tetraphosphate. ADP + ATP <=> Orthophosphate + P1,P4-Bis(5'-adenosyl)tetraphosphate (R00126, EC 2.7.7.53). Catalysed by ATP adenylyltransferase: DVS28_a1664.
- ATP => 3',5'-Cyclic AMP. ATP <=> 3',5'-Cyclic AMP + Diphosphate (R00089, EC 4.6.1.1). Catalysed by adenylate cyclase: DVS28_a0842, DVS28_a3004, DVS28_a3493.
- GMP => IMP. IMP + Ammonia + NADP+ <=> GMP + NADPH + H+ (R01134, EC 1.7.1.7). Catalysed by GMP reductase: DVS28_a2318.
- Guanine => GMP. GMP + Diphosphate <=> Guanine + 5-Phospho-alpha-D-ribose 1-diphosphate (R01229, EC 2.4.2.8). Catalysed by hypoxanthine phosphoribosyltransferase: DVS28_a4113.
- dGTP => dGMP. dGTP + H2O <=> dGMP + Diphosphate (R01855, EC 3.6.1.-). Catalysed by XTP/dITP diphosphohydrolase: DVS28_a1385.
- dGMP <=> Deoxyguanosine. dGMP + H2O <=> Deoxyguanosine + Orthophosphate (R01968, EC 3.1.3.5). Catalysed by 5'/3'-nucleotidase: DVS28_a3299; 5'-nucleotidase / UDP-sugar diphosphatase: DVS28_a2232.
- dGMP <=> dGDP. ATP + dGMP <=> ADP + dGDP (R02090, EC 2.7.4.8). Catalysed by guanylate kinase: DVS28_a1797.
- N6-Succino-2-amino-2'-deoxyadenylate => dZMP. N6-Succino-2-amino-2'-deoxyadenylate <=> dZMP + Fumarate (R12851, EC 4.3.2.2). Catalysed by adenylosuccinate lyase: DVS28_a4755.
- dZMP => dZDP. dZMP + ATP <=> dZDP + ADP (R12852, EC 2.7.4.8). Catalysed by guanylate kinase: DVS28_a1797.
- dZDP => dZTP. dZDP + ATP <=> dZTP + ADP (R12853, EC 2.7.4.6). Catalysed by nucleoside-diphosphate kinase: DVS28_a1507.
- Deoxyguanosine <=> Guanine. Deoxyguanosine + Orthophosphate <=> Guanine + 2-Deoxy-D-ribose 1-phosphate (R01969, EC 2.4.2.1). Catalysed by purine-nucleoside phosphorylase: DVS28_a0992.
- dGTP => Deoxyguanosine. dGTP + H2O <=> Deoxyguanosine + Triphosphate (R01856, EC 3.1.5.1). Catalysed by dGTPase: DVS28_a3078, DVS28_a4364.
- GTP => Guanosine 3'-diphosphate 5'-triphosphate. ATP + GTP <=> AMP + Guanosine 3'-diphosphate 5'-triphosphate (R00429, EC 2.7.6.5). Catalysed by GTP diphosphokinase / guanosine-3',5'-bis(diphosphate) 3'-diphosphatase: DVS28_a1703.
- Guanosine 3'-diphosphate 5'-triphosphate <=> Guanosine 3',5'-bis(diphosphate). Guanosine 3'-diphosphate 5'-triphosphate + H2O <=> Guanosine 3',5'-bis(diphosphate) + Orthophosphate (R03409, EC 3.6.1.11, 3.6.1.40). Catalysed by exopolyphosphatase / guanosine-5'-triphosphate,3'-diphosphate pyrophosphatase: DVS28_a2855, DVS28_a3947.
- Guanosine 3',5'-bis(diphosphate) <=> GDP. Guanosine 3',5'-bis(diphosphate) + H2O <=> GDP + Diphosphate (R00336, EC 3.1.7.2). Catalysed by GTP diphosphokinase / guanosine-3',5'-bis(diphosphate) 3'-diphosphatase: DVS28_a1703.
- GTP => 3',5'-Cyclic GMP. GTP <=> 3',5'-Cyclic GMP + Diphosphate (R00434, EC 4.6.1.1). Catalysed by adenylate cyclase: DVS28_a0842, DVS28_a3004, DVS28_a3493.
- IDP <=> ITP. ATP + IDP <=> ADP + ITP (R00722, EC 2.7.4.6). Catalysed by nucleoside-diphosphate kinase: DVS28_a1507.
- ITP => IMP. ITP + H2O <=> IMP + Diphosphate (R00720, EC 3.6.1.66). Catalysed by XTP/dITP diphosphohydrolase: DVS28_a1385.
- ADP-ribose => D-Ribose 5-phosphate. ADP-ribose + H2O <=> AMP + D-Ribose 5-phosphate (R01054, EC 3.6.1.13, 3.6.1.-). Catalysed by ADP-ribose diphosphatase: DVS28_a3913.
- alpha-D-Ribose 1-phosphate <=> D-Ribose 5-phosphate (R01057, EC 5.4.2.2). Catalysed by phosphoglucomutase: DVS28_a1478.
- XTP => Xanthosine 5'-phosphate. XTP + H2O <=> Xanthosine 5'-phosphate + Diphosphate (R02720, EC 3.6.1.66). Catalysed by XTP/dITP diphosphohydrolase: DVS28_a1385.
- dIDP <=> dITP. ATP + dIDP <=> ADP + dITP (R03530, EC 2.7.4.6). Catalysed by nucleoside-diphosphate kinase: DVS28_a1507.
- dITP => 2'-Deoxyinosine 5'-phosphate. dITP + H2O <=> 2'-Deoxyinosine 5'-phosphate + Diphosphate (R03531, EC 3.6.1.66). Catalysed by XTP/dITP diphosphohydrolase: DVS28_a1385.
- 3'-AMP => Adenosine. 3'-AMP + H2O <=> Adenosine + Orthophosphate (R01562, EC 3.1.3.6). Catalysed by 5'/3'-nucleotidase: DVS28_a3299.
- Guanosine 3'-phosphate => Guanosine. Guanosine 3'-phosphate + H2O <=> Guanosine + Orthophosphate (R02148, EC 3.1.3.6). Catalysed by 5'/3'-nucleotidase: DVS28_a3299.
- Sulfate => Adenylyl sulfate. ATP + Sulfate <=> Diphosphate + Adenylyl sulfate (R00529, EC 2.7.7.4). Catalysed by bifunctional enzyme CysN/CysC: DVS28_a3525; sulfate adenylyltransferase subunit 2: DVS28_a3522; sulfate adenylyltransferase: DVS28_a0781.
- Adenylyl sulfate => 3'-Phosphoadenylyl sulfate. ATP + Adenylyl sulfate <=> ADP + 3'-Phosphoadenylyl sulfate (R00509, EC 2.7.1.25). Catalysed by bifunctional enzyme CysN/CysC: DVS28_a3525.
- Adenylyl sulfate => P1,P4-Bis(5'-adenosyl)tetraphosphate. Adenylyl sulfate + ATP <=> Sulfate + P1,P4-Bis(5'-adenosyl)tetraphosphate (R01618, EC 2.7.7.53). Catalysed by ATP adenylyltransferase: DVS28_a1664.

The pathway described above: Purine metabolism - Euzebya pacifica
KEGG pathway euz00230
Class: Metabolism > Nucleotide metabolism

Modules complete in this genome
- De novo purine biosynthesis, PRPP + glutamine => IMP (M00048)
- Adenine ribonucleotide biosynthesis, IMP => ADP,ATP (M00049)
- Guanine ribonucleotide biosynthesis, IMP => GDP,GTP (M00050)
- PRPP biosynthesis, ribose-5P => PRPP (M00005)
